Organism: Petunia axillaris
Source: MapMan bin assignment (PLAZA 5.0)

Genes assigned to this bin (2):
- Peaxi162Scf00750g00013
- Peaxi162Scf00673g00042

MapMan bin: Nutrient uptake > metal homeostasis > iron > chelation-based strategy uptake > phytosiderophore biosynthesis > nicotianamine synthase
Identifier: 25.4.2.2.1.1
Parent bin: Nutrient uptake > metal homeostasis > iron > chelation-based strategy uptake > phytosiderophore biosynthesis
